Antifolate resistance - Cercocebus atys (sooty mangabey)
KEGG pathway caty01523
Organism: Cercocebus atys (sooty mangabey) (Eukaryotes > Animals > Mammals > Primates)
Genes are placed on KEGG's reference pathway by orthology. The organism may not use every step.
Class: Human Diseases > Drug resistance: antineoplastic

Interactions and regulation (reference wiring, genes placed by orthology)
BGC 945 inhibits TYMS.
Plevitrexed (INN) inhibits TYMS.
Talotrexin ammonium (USAN) inhibits DHFR2/DHFR.
Trimetrexate (USAN/INN) inhibits DHFR2/DHFR.
CHUK/IKBKB/IKBKG indirectly activates NFKB1/RELA.
NFKB1/RELA induces expression of TNF, IL1B and IL6.

Genes
DHFR2 (105583573): dihydrofolate reductase, mitochondrial [K00287; EC 1.5.1.3]
DHFR (105599141): dihydrofolate reductase isoform X1 [K00287; EC 1.5.1.3]
MTR (105574904): methionine synthase isoform X1 [K00548; EC 2.1.1.13]
TYMS (105583943): thymidylate synthase [K00560; EC 2.1.1.45]
SHMT2 (105587265): serine hydroxymethyltransferase, mitochondrial isoform X1 [K00600; EC 2.1.2.1]
SHMT1 (105598218): serine hydroxymethyltransferase, cytosolic [K00600; EC 2.1.2.1]
ATIC (105580214): bifunctional purine biosynthesis protein PURH [K00602; EC 2.1.2.3, 3.5.4.10]
GGH (105585198): gamma-glutamyl hydrolase [K01307; EC 3.4.19.9]
FPGS (105576250): folylpolyglutamate synthase, mitochondrial isoform X1 [K01930; EC 6.3.2.17]
NFKB1 (105571369): nuclear factor NF-kappa-B p105 subunit isoform X1 [K02580]
TNF (105573465): tumor necrosis factor [K03156]
CHUK (105581830): inhibitor of nuclear factor kappa-B kinase subunit alpha isoform X1 [K04467; EC 2.7.11.10]
IL1B (105591123): interleukin-1 beta [K04519]
RELA (105577432): transcription factor p65 isoform X1 [K04735]
IL6 (105595383): interleukin-6 isoform X1 [K05405]
ABCC1 (105572213): multidrug resistance-associated protein 1 isoform X1 [K05665; EC 7.6.2.3]
ABCC2 (105581826): canalicular multispecific organic anion transporter 1 isoform X1 [K05666]
ABCC3 (105579709): canalicular multispecific organic anion transporter 2 [K05667]
ABCC5 (105573985): ATP-binding cassette, subfamily C (CFTR/MRP), member 5 [K05668]
ABCC4 (105574482): multidrug resistance-associated protein 4 isoform X1 [K05673]
ABCG2 (105576750): ATP-binding cassette sub-family G member 2 [K05681]
IKBKB (105595759): inhibitor of nuclear factor kappa-B kinase subunit beta isoform X1 [K07209; EC 2.7.11.10]
IKBKG (105573773): NF-kappa-B essential modulator isoform X1 [K07210]
GART (105575385): trifunctional purine biosynthetic protein adenosine-3 isoform X1 [K11787; EC 6.3.4.13, 2.1.2.2, 6.3.3.1]
FOLR2 (105578794): folate receptor [K13649]
FOLR1 (105578795): folate receptor [K13649]
105578796: folate receptor [K13649]
105578798: folate receptor [K13649]
SLC19A1 (105575553): solute carrier family 19 (folate transporter), member 1 [K14609]
SLC46A1 (105591517): MFS transporter, PCFT/HCP family, solute carrier family 46 (folate transporter), member 1 [K14613]
MTHFR (105580856): methylenetetrahydrofolate reductase isoform X1 [K25004; EC 1.5.1.53]
